Ribosome - Diaphorobacter aerolatus
KEGG pathway daer03010
Organism: Diaphorobacter aerolatus (Prokaryotes > Bacteria > Betaproteobacteria > Diaphorobacter)
Projected from a reference pathway through KEGG orthologs, so not all of it need apply to this organism.
Class: Genetic Information Processing > Translation

[Genes]
H9K75_13220: 16S ribosomal RNA [K01977]
H9K75_15345: 16S ribosomal RNA [K01977]
H9K75_15915: 16S ribosomal RNA [K01977]
H9K75_19135: 16S ribosomal RNA [K01977]
H9K75_13235: 23S ribosomal RNA [K01980]
H9K75_15360: 23S ribosomal RNA [K01980]
H9K75_15925: 23S ribosomal RNA [K01980]
H9K75_19150: 23S ribosomal RNA [K01980]
rrf (H9K75_13240): 5S ribosomal RNA [K01985]
rrf (H9K75_15365): 5S ribosomal RNA [K01985]
rrf (H9K75_15930): 5S ribosomal RNA [K01985]
rrf (H9K75_19155): 5S ribosomal RNA [K01985]
rpsA (H9K75_04045): 30S ribosomal protein S1 [K02945]
rpsC (H9K75_11675): 30S ribosomal protein S3 [K02982]
rpsD (H9K75_09930): 30S ribosomal protein S4 [K02986]
rpsE (H9K75_09965): 30S ribosomal protein S5 [K02988]
rpsF (H9K75_07105): 30S ribosomal protein S6 [K02990]
rpsH (H9K75_09980): 30S ribosomal protein S8 [K02994]
rpsI (H9K75_08685): 30S ribosomal protein S9 [K02996]
rpsJ (H9K75_11710): 30S ribosomal protein S10 [K02946]
rpsL (H9K75_11730): 30S ribosomal protein S12 [K02950]
rpsM (H9K75_09940): 30S ribosomal protein S13 [K02952]
rpsN (H9K75_09985): 30S ribosomal protein S14 [K02954]
rpsO (H9K75_18560): 30S ribosomal protein S15 [K02956]
rpsP (H9K75_07575): 30S ribosomal protein S16 [K02959]
rpsQ (H9K75_11660): 30S ribosomal protein S17 [K02961]
H9K75_07095: 30S ribosomal protein S18 [K02963]
rpsS (H9K75_11685): 30S ribosomal protein S19 [K02965]
rpsT (H9K75_06380): 30S ribosomal protein S20 [K02968]
H9K75_05370: 30S ribosomal protein S21 [K02970]
rplA (H9K75_15420): 50S ribosomal protein L1 [K02863]
rplB (H9K75_11690): 50S ribosomal protein L2 [K02886]
rplC (H9K75_11705): 50S ribosomal protein L3 [K02906]
rplD (H9K75_11700): 50S ribosomal protein L4 [K02926]
rplE (H9K75_09990): 50S ribosomal protein L5 [K02931]
rplF (H9K75_09975): 50S ribosomal protein L6 [K02933]
H9K75_07090: 50S ribosomal protein L9 [K02939]
rplJ (H9K75_15425): 50S ribosomal protein L10 [K02864]
rplK (H9K75_15415): 50S ribosomal protein L11 [K02867]
rplM (H9K75_08690): 50S ribosomal protein L13 [K02871]
rplN (H9K75_10000): 50S ribosomal protein L14 [K02874]
rplO (H9K75_09955): 50S ribosomal protein L15 [K02876]
rplP (H9K75_11670): 50S ribosomal protein L16 [K02878]
rplQ (H9K75_09920): 50S ribosomal protein L17 [K02879]
rplR (H9K75_09970): 50S ribosomal protein L18 [K02881]
rplT (H9K75_04640): 50S ribosomal protein L20 [K02887]
rplU (H9K75_18140): 50S ribosomal protein L21 [K02888]
rplV (H9K75_11680): 50S ribosomal protein L22 [K02890]
rplW (H9K75_11695): 50S ribosomal protein L23 [K02892]
rplX (H9K75_09995): 50S ribosomal protein L24 [K02895]
H9K75_18395: 50S ribosomal protein L25/general stress protein Ctc [K02897]
rpmA (H9K75_18145): 50S ribosomal protein L27 [K02899]
rpmB (H9K75_07645): 50S ribosomal protein L28 [K02902]
rpmC (H9K75_11665): 50S ribosomal protein L29 [K02904]
rpmD (H9K75_09960): 50S ribosomal protein L30 [K02907]
H9K75_03595: type B 50S ribosomal protein L31 [K02909]
rpmF (H9K75_17960): 50S ribosomal protein L32 [K02911]
rpmG (H9K75_07650): 50S ribosomal protein L33 [K02913]
rpmH (H9K75_13870): 50S ribosomal protein L34 [K02914]
rpmI (H9K75_04645): 50S ribosomal protein L35 [K02916]
rpmJ (H9K75_09945): 50S ribosomal protein L36 [K02919]
